One subsystem of 16bestgem Undaria pinnatifida, a genome-scale metabolic model of Undaria pinnatifida: 4 reactions and 54 genes.

reaction | equation | compartment | EC | gene rule | PMID
glycerophosphorylethanolamine phosphodiesterase | sn-glycero-3-phosphoethanolamine + H2O → sn-glycerol 3-phosphate + ethanolamine + H+ | cytosol | - | (UNPIN0434CG0140 and UNPIN2721CG0010 and UNPIN1327CG0030 and UNPIN0615CG0010) or (UNPIN0950CG0050) or (UNPIN0434CG0140) or (UNPIN0002CG0680) or (UNPIN2721CG0010 and UNPIN1327CG0030 and UNPIN0615CG0010) or (UNPIN3583CG0010) or (UNPIN0035CG0220) or (UNPIN0780CG0010 and UNPIN3874CG0020 and UNPIN3874CG0030) or (UNPIN0032CG0750) | -
lysophospholipase | 1-(oleoyl)-sn-glycero-3-phosphoethanolamine + H2O → sn-glycero-3-phosphoethanolamine + oleate + H+ | cytosol | - | (UNPIN0450CG0040) or (UNPIN0803CG0070 and UNPIN1215CG0010) or (UNPIN1617CG0020 and UNPIN3484CG0010) or (UNPIN0167CG0260) or (UNPIN0227CG0050 and UNPIN1855CG0010) or (UNPIN0816CG0070) or (UNPIN2590CG0010 and UNPIN0085CG0160) or (UNPIN0004CG0790) or (UNPIN0901CG0030) or (UNPIN0227CG0050 and UNPIN0803CG0070 and UNPIN1215CG0010 and UNPIN1855CG0010) or (UNPIN0384CG0150) | -
RXN-15036 | oleoyl-CoA + 1-(oleoyl)-sn-glycero-3-phosphoethanolamine ⇌ 1-18:1-2-18:1-phosphatidylethanolamine + coenzyme A | cytosol | - | (UNPIN0171CG0100) or (UNPIN0081CG0220) or (UNPIN0756CG0020 and UNPIN0032CG0030) or (UNPIN0110CG0020 and UNPIN0110CG0030) or (UNPIN0070CG0160) or (UNPIN0001CG1030 and UNPIN2598CG0020 and UNPIN0450CG0150 and UNPIN0001CG1020) or (UNPIN3546CG0020 and UNPIN3546CG0010 and UNPIN0110CG0010 and UNPIN3041CG0010) | -
phospholipase A2 | 1-18:1-2-18:1-phosphatidylethanolamine + H2O → 1-(oleoyl)-sn-glycero-3-phosphoethanolamine + oleate + H+ | cytosol | - | (UNPIN0803CG0070 and UNPIN1215CG0010) or (UNPIN0455CG0130) or (UNPIN0004CG0790) or (UNPIN0494CG0010) or (UNPIN0269CG0020) or (UNPIN0073CG0410) or (UNPIN0095CG0320) or (UNPIN0227CG0050 and UNPIN1855CG0010) or (UNPIN1348CG0030 and UNPIN3311CG0020 and UNPIN2364CG0020) or (UNPIN0021CG0120) or (UNPIN0227CG0050 and UNPIN0803CG0070 and UNPIN1215CG0010 and UNPIN1855CG0010) or (UNPIN2082CG0010 and UNPIN0331CG0120 and UNPIN1266CG0040) or (UNPIN0333CG0060) | -

Genes: UNPIN0434CG0140, UNPIN2721CG0010, UNPIN1327CG0030, UNPIN0615CG0010, UNPIN0950CG0050, UNPIN0002CG0680, UNPIN3583CG0010, UNPIN0035CG0220, UNPIN0780CG0010, UNPIN3874CG0020, UNPIN3874CG0030, UNPIN0032CG0750, UNPIN0450CG0040, UNPIN0803CG0070, UNPIN1215CG0010, UNPIN1617CG0020, UNPIN3484CG0010, UNPIN0167CG0260, UNPIN0227CG0050, UNPIN1855CG0010, UNPIN0816CG0070, UNPIN2590CG0010, UNPIN0085CG0160, UNPIN0004CG0790, UNPIN0901CG0030, UNPIN0384CG0150, UNPIN0171CG0100, UNPIN0081CG0220, UNPIN0756CG0020, UNPIN0032CG0030, UNPIN0110CG0020, UNPIN0110CG0030, UNPIN0070CG0160, UNPIN0001CG1030, UNPIN2598CG0020, UNPIN0450CG0150, UNPIN0001CG1020, UNPIN3546CG0020, UNPIN3546CG0010, UNPIN0110CG0010, UNPIN3041CG0010, UNPIN0455CG0130, UNPIN0494CG0010, UNPIN0269CG0020, UNPIN0073CG0410, UNPIN0095CG0320, UNPIN1348CG0030, UNPIN3311CG0020, UNPIN2364CG0020, UNPIN0021CG0120, UNPIN2082CG0010, UNPIN0331CG0120, UNPIN1266CG0040, UNPIN0333CG0060

Subsystem: phospholipid remodeling (phosphatidylethanolamine, yeast)